MapMan bin: Cell cycle organisation > germline development > male germ cell division > E3 ubiquitin protein ligase (APD)
Species: Coffea canephora
Database: MapMan bin assignment (PLAZA 5.0)
Identifier: 13.7.1.4
Parent bin: Cell cycle organisation > germline development > male germ cell division

Genes assigned to this bin (3):
- Cc01_g14240
- Cc06_g01340
- Cc10_g05330
